Riboflavin biosynthesis in Lacimicrobium alkaliphilum

Class: Cofactor biosynthesis. Proteins placed by automatic annotation (unreviewed entries).

Sub-pathway: 2-hydroxy-3-oxobutyl phosphate from D-ribulose 5-phosphate
Step 1 of 1: 3,4-dihydroxy-2-butanone-4-phosphate synthase (EC 4.1.99.12). Genes: ribB (AT746_13740, A0A0U2PI76)
  D-ribulose 5-phosphate = (2S)-2-hydroxy-3-oxobutyl phosphate + formate + H(+) [RHEA:18457]

Sub-pathway: 5-amino-6-(D-ribitylamino)uracil from GTP
Step 1 of 4: GTP cyclohydrolase II (EC 3.5.4.25). Genes: ribA (AT746_00725, A0A0U3AE16)
  GTP + 4 H2O = 2,5-diamino-6-hydroxy-4-(5-phosphoribosylamino)-pyrimidine + formate + 2 phosphate + 3 H(+) [RHEA:23704]
Step 2 of 4: diaminohydroxyphosphoribosylaminopyrimidine deaminase (EC 3.5.4.26); 5-amino-6-(5-phosphoribosylamino)uracil reductase (EC 1.1.1.193). Genes: ribD (AT746_13750, A0A0U3AYM1)
  2,5-diamino-6-hydroxy-4-(5-phosphoribosylamino)-pyrimidine + H2O + H(+) = 5-amino-6-(5-phospho-D-ribosylamino)uracil + NH4(+) [RHEA:21868]
  5-amino-6-(5-phospho-D-ribitylamino)uracil + NADP(+) = 5-amino-6-(5-phospho-D-ribosylamino)uracil + NADPH + H(+) [RHEA:17845]

Sub-pathway: riboflavin from 2-hydroxy-3-oxobutyl phosphate and 5-amino-6-(D-ribitylamino)uracil
Step 1 of 2: 6,7-dimethyl-8-ribityllumazine synthase (EC 2.5.1.78). Genes: ribH (AT746_13735, A0A0U2ZLL2)
  (2S)-2-hydroxy-3-oxobutyl phosphate + 5-amino-6-(D-ribitylamino)uracil = 6,7-dimethyl-8-(1-D-ribityl)lumazine + phosphate + 2 H2O + H(+) [RHEA:26152]
